L-homocysteine biosynthesis in Paraburkholderia franconis

Class: Amino-acid biosynthesis. Proteins placed by automatic annotation (unreviewed entries).

Sub-pathway: L-homocysteine from S-adenosyl-L-homocysteine
Step 1 of 1: adenosylhomocysteinase (EC 3.13.2.1). Genes: ahcY (GCT13_16895, A0A7X1NAU3)
  S-adenosyl-L-homocysteine + H2O = L-homocysteine + adenosine [RHEA:21708]
